A KEGG organism pathway
Organism: Roseobacter litoralis (Prokaryotes > Bacteria > Alphaproteobacteria > Roseobacter)
Genes are placed on KEGG's reference pathway by orthology. The organism may not use every step.

Reaction sequence 1:
1) 5-Phospho-alpha-D-ribose 1-diphosphate + L-Glutamine => 5-Phosphoribosylamine. 5-Phosphoribosylamine + Diphosphate + L-Glutamate <=> L-Glutamine + 5-Phospho-alpha-D-ribose 1-diphosphate + H2O (R01072, EC 2.4.2.14). Catalysed by amidophosphoribosyltransferase: purF (RLO149_c024660).
2) 5-Phosphoribosylamine => 5'-Phosphoribosylglycinamide. ATP + 5-Phosphoribosylamine + Glycine <=> ADP + Orthophosphate + 5'-Phosphoribosylglycinamide (R04144, EC 6.3.4.13). Catalysed by phosphoribosylamine---glycine ligase: purD (RLO149_c010250).
3) 5'-Phosphoribosylglycinamide => 5'-Phosphoribosyl-N-formylglycinamide. 10-Formyltetrahydrofolate + 5'-Phosphoribosylglycinamide <=> Tetrahydrofolate + 5'-Phosphoribosyl-N-formylglycinamide (R04325, EC 2.1.2.2). Catalysed by phosphoribosylglycinamide formyltransferase 1: purN (RLO149_c022640).
4) 5'-Phosphoribosyl-N-formylglycinamide => 2-(Formamido)-N1-(5'-phosphoribosyl)acetamidine. ATP + 5'-Phosphoribosyl-N-formylglycinamide + L-Glutamine + H2O <=> ADP + Orthophosphate + 2-(Formamido)-N1-(5'-phosphoribosyl)acetamidine + L-Glutamate (R04463, EC 6.3.5.3). Catalysed by phosphoribosylformylglycinamidine synthase subunit PurS: purS (RLO149_c022550); phosphoribosylformylglycinamidine synthase subunit PurQ / glutaminase: purQ (RLO149_c022540); phosphoribosylformylglycinamidine synthase subunit PurL: purL (RLO149_c024520).
5) 2-(Formamido)-N1-(5'-phosphoribosyl)acetamidine => Aminoimidazole ribotide. ATP + 2-(Formamido)-N1-(5'-phosphoribosyl)acetamidine <=> ADP + Orthophosphate + Aminoimidazole ribotide (R04208, EC 6.3.3.1). Catalysed by phosphoribosylformylglycinamidine cyclo-ligase: purM (RLO149_c022650).
6) Aminoimidazole ribotide => 5-Carboxyamino-1-(5-phospho-D-ribosyl)imidazole. ATP + Aminoimidazole ribotide + HCO3- <=> ADP + Orthophosphate + 5-Carboxyamino-1-(5-phospho-D-ribosyl)imidazole (R07404, EC 6.3.4.18). Catalysed by 5-(carboxyamino)imidazole ribonucleotide synthase: purK (RLO149_c027140).
7) 5-Carboxyamino-1-(5-phospho-D-ribosyl)imidazole <=> 1-(5-Phospho-D-ribosyl)-5-amino-4-imidazolecarboxylate (R07405, EC 5.4.99.18). Catalysed by 5-(carboxyamino)imidazole ribonucleotide mutase: purE (RLO149_c027130).
8) 1-(5-Phospho-D-ribosyl)-5-amino-4-imidazolecarboxylate <=> 1-(5'-Phosphoribosyl)-5-amino-4-(N-succinocarboxamide)-imidazole. ATP + 1-(5-Phospho-D-ribosyl)-5-amino-4-imidazolecarboxylate + L-Aspartate <=> ADP + Orthophosphate + 1-(5'-Phosphoribosyl)-5-amino-4-(N-succinocarboxamide)-imidazole (R04591, EC 6.3.2.6). Catalysed by phosphoribosylaminoimidazole-succinocarboxamide synthase: purC (RLO149_c022560).
9) 1-(5'-Phosphoribosyl)-5-amino-4-(N-succinocarboxamide)-imidazole <=> 1-(5'-Phosphoribosyl)-5-amino-4-imidazolecarboxamide. 1-(5'-Phosphoribosyl)-5-amino-4-(N-succinocarboxamide)-imidazole <=> Fumarate + 1-(5'-Phosphoribosyl)-5-amino-4-imidazolecarboxamide (R04559, EC 4.3.2.2). Catalysed by adenylosuccinate lyase: purB (RLO149_c019950).
10) 1-(5'-Phosphoribosyl)-5-amino-4-imidazolecarboxamide => 1-(5'-Phosphoribosyl)-5-formamido-4-imidazolecarboxamide. 10-Formyltetrahydrofolate + 1-(5'-Phosphoribosyl)-5-amino-4-imidazolecarboxamide <=> Tetrahydrofolate + 1-(5'-Phosphoribosyl)-5-formamido-4-imidazolecarboxamide (R04560, EC 2.1.2.3). Catalysed by phosphoribosylaminoimidazolecarboxamide formyltransferase / IMP cyclohydrolase: purH (RLO149_c038840).
11) 1-(5'-Phosphoribosyl)-5-formamido-4-imidazolecarboxamide <=> IMP. IMP + H2O <=> 1-(5'-Phosphoribosyl)-5-formamido-4-imidazolecarboxamide (R01127, EC 3.5.4.10). Catalysed by phosphoribosylaminoimidazolecarboxamide formyltransferase / IMP cyclohydrolase: purH.

Reaction sequence 2 (genes listed for only part of it):
1) AMP => IMP. Reaction R00181. No gene is listed for this step.
2) IMP => Inosine. IMP + H2O <=> Inosine + Orthophosphate (R01126, EC 3.1.3.5). Catalysed by 5'/3'-nucleotidase: surE1 (RLO149_c024690), surE2 (RLO149_c032570); 5'-nucleotidase / UDP-sugar diphosphatase: RLO149_c004790.
3) From the substrate of step 1: AMP => Adenosine. AMP + H2O <=> Adenosine + Orthophosphate (R00183, EC 3.1.3.5). Catalysed by 5'/3'-nucleotidase: surE1, surE2; 5'-nucleotidase / UDP-sugar diphosphatase: RLO149_c004790.
4) Adenosine => Inosine. Adenosine + H2O <=> Inosine + Ammonia (R01560, EC 3.5.4.4). Catalysed by purine-nucleoside/S-methyl-5'-thioadenosine phosphorylase / adenosine deaminase: RLO149_c027050.
5) Inosine <=> Hypoxanthine. Inosine + Orthophosphate <=> Hypoxanthine + alpha-D-Ribose 1-phosphate (R01863, EC 2.4.2.1). Catalysed by purine-nucleoside phosphorylase: deoD (RLO149_c030740); purine-nucleoside/S-methyl-5'-thioadenosine phosphorylase / adenosine deaminase: RLO149_c027050.
6) Hypoxanthine => Xanthine. Hypoxanthine + NAD+ + H2O <=> Xanthine + NADH + H+ (R01768, EC 1.17.1.4). Catalysed by xanthine dehydrogenase small subunit: xdhA (RLO149_c004030); xanthine dehydrogenase large subunit: xdhB (RLO149_c004020).
7) Xanthine => Urate. Xanthine + NAD+ + H2O <=> Urate + NADH + H+ (R02103, EC 1.17.1.4). Catalysed by xanthine dehydrogenase small subunit: xdhA; xanthine dehydrogenase large subunit: xdhB.

Reaction sequence 3:
1) IMP => Xanthosine 5'-phosphate. IMP + NAD+ + H2O <=> Xanthosine 5'-phosphate + NADH + H+ (R01130, EC 1.1.1.205). Catalysed by IMP dehydrogenase: guaB (RLO149_c018370).
2) Xanthosine 5'-phosphate => GMP. ATP + Xanthosine 5'-phosphate + Ammonia <=> AMP + Diphosphate + GMP (R01230, EC 6.3.5.2). Catalysed by GMP synthase (glutamine-hydrolysing): guaA (RLO149_c017780). Alternatively: ATP + Xanthosine 5'-phosphate + L-Glutamine + H2O <=> AMP + Diphosphate + GMP + L-Glutamate (R01231, EC 6.3.5.2). Catalysed by GMP synthase (glutamine-hydrolysing): guaA.
3) GMP <=> GDP. ATP + GMP <=> ADP + GDP (R00332, EC 2.7.4.8). Catalysed by guanylate kinase: gmk (RLO149_c019230).
4) GDP <=> GTP. ATP + GDP <=> ADP + GTP (R00330, EC 2.7.4.6). Catalysed by nucleoside-diphosphate kinase: ndk (RLO149_c023400).

Reaction sequence 4:
1) IMP => N6-(1,2-Dicarboxyethyl)-AMP. GTP + IMP + L-Aspartate <=> GDP + Orthophosphate + N6-(1,2-Dicarboxyethyl)-AMP (R01135, EC 6.3.4.4). Catalysed by adenylosuccinate synthase: purA (RLO149_c010070).
2) N6-(1,2-Dicarboxyethyl)-AMP => AMP. N6-(1,2-Dicarboxyethyl)-AMP <=> Fumarate + AMP (R01083, EC 4.3.2.2). Catalysed by adenylosuccinate lyase: purB.
3) AMP <=> ADP. ATP + AMP <=> 2 ADP (R00127, EC 2.7.4.3). Catalysed by adenylate kinase: adk2 (RLO149_c003110), adk1 (RLO149_c033500).
4) ADP <=> ATP. ATP + NDP <=> ADP + Nucleoside triphosphate (R00331, EC 2.7.4.6). Catalysed by nucleoside-diphosphate kinase: ndk.

Reaction sequence 5:
1) GMP => Guanosine. GMP + H2O <=> Guanosine + Orthophosphate (R01227, EC 3.1.3.5). Catalysed by 5'/3'-nucleotidase: surE1, surE2; 5'-nucleotidase / UDP-sugar diphosphatase: RLO149_c004790.
2) Guanosine <=> Guanine. Guanosine + Orthophosphate <=> Guanine + alpha-D-Ribose 1-phosphate (R02147, EC 2.4.2.1). Catalysed by purine-nucleoside phosphorylase: deoD; purine-nucleoside/S-methyl-5'-thioadenosine phosphorylase / adenosine deaminase: RLO149_c027050.
3) Guanine => Xanthine. Guanine + H2O <=> Xanthine + Ammonia (R01676, EC 3.5.4.3). Catalysed by guanine deaminase: guaD (RLO149_c011540).
4) Xanthine => Urate. Reaction R02103 (xdhA, xdhB), as in step 7 of reaction sequence 2.

Reaction sequence 6 (genes listed for only part of it):
1) Xanthine => Urate. Reaction R02103 (xdhA, xdhB), as in step 7 of reaction sequence 2.
2) Urate => 5-Hydroxyisourate. Urate + NADH + H+ + Oxygen <=> 5-Hydroxyisourate + NAD+ + H2O (R09514, EC 1.14.13.113). Catalysed by FAD-dependent urate hydroxylase: RLO149_c043010.
3) 5-Hydroxyisourate => 5-Hydroxy-2-oxo-4-ureido-2,5-dihydro-1H-imidazole-5-carboxylate. 5-Hydroxyisourate + H2O <=> 5-Hydroxy-2-oxo-4-ureido-2,5-dihydro-1H-imidazole-5-carboxylate (R06601, EC 3.5.2.17). Catalysed by 5-hydroxyisourate hydrolase: uraH (RLO149_c003260), RLO149_c032990.
4) 5-Hydroxy-2-oxo-4-ureido-2,5-dihydro-1H-imidazole-5-carboxylate => (S)-Allantoin. 5-Hydroxy-2-oxo-4-ureido-2,5-dihydro-1H-imidazole-5-carboxylate <=> (S)-Allantoin + CO2 (R06604, EC 4.1.1.97). Catalysed by 2-oxo-4-hydroxy-4-carboxy-5-ureidoimidazoline decarboxylase: RLO149_c032940.
5) (S)-Allantoin <=> Allantoate. (S)-Allantoin + H2O <=> Allantoate (R02425, EC 3.5.2.5). Catalysed by allantoinase: RLO149_c017220, uraD (RLO149_c003250).
6) Allantoate <=> Urea. Reaction R02422. No gene is listed for this step.

Reaction sequence 7:
1) ADP => dADP. dADP + Thioredoxin disulfide + H2O <=> Thioredoxin + ADP (R02017, EC 1.17.4.1). Catalysed by ribonucleoside-diphosphate reductase alpha chain: RLO149_c004110, nrdJ (RLO149_c024150).
2) dADP <=> dATP. ATP + dADP <=> ADP + dATP (R01137, EC 2.7.4.6). Catalysed by nucleoside-diphosphate kinase: ndk.
3) New starting compound: GDP => dGDP. dGDP + Thioredoxin disulfide + H2O <=> GDP + Thioredoxin (R02019, EC 1.17.4.1). Catalysed by ribonucleoside-diphosphate reductase alpha chain: RLO149_c004110, nrdJ.
4) dGDP <=> dGTP. ATP + dGDP <=> ADP + dGTP (R01857, EC 2.7.4.6). Catalysed by nucleoside-diphosphate kinase: ndk.
5) New starting compound: CDP => dCDP. dCDP + Thioredoxin disulfide + H2O <=> Thioredoxin + CDP (R02024, EC 1.17.4.1). Catalysed by ribonucleoside-diphosphate reductase alpha chain: RLO149_c004110, nrdJ.
6) dCDP => dCTP. ATP + dCDP <=> ADP + dCTP (R02326, EC 2.7.4.6). Catalysed by nucleoside-diphosphate kinase: ndk.
7) New starting compound: UDP => dUDP. dUDP + Thioredoxin disulfide + H2O <=> Thioredoxin + UDP (R02018, EC 1.17.4.1). Catalysed by ribonucleoside-diphosphate reductase alpha chain: RLO149_c004110, nrdJ.
8) dUDP => dUTP. ATP + dUDP <=> ADP + dUTP (R02331, EC 2.7.4.6). Catalysed by nucleoside-diphosphate kinase: ndk.

Further reactions:
- D-Ribose 5-phosphate => 5-Phospho-alpha-D-ribose 1-diphosphate. ATP + D-Ribose 5-phosphate <=> AMP + 5-Phospho-alpha-D-ribose 1-diphosphate (R01049, EC 2.7.6.1). Catalysed by ribose-phosphate pyrophosphokinase: prs (RLO149_c027300).
- 1-(5'-Phosphoribosyl)-5-amino-4-imidazolecarboxamide <=> 5-Amino-4-imidazolecarboxyamide. 1-(5'-Phosphoribosyl)-5-amino-4-imidazolecarboxamide + Diphosphate <=> 5-Amino-4-imidazolecarboxyamide + 5-Phospho-alpha-D-ribose 1-diphosphate (R04378, EC 2.4.2.7). Catalysed by adenine phosphoribosyltransferase: apt (RLO149_c012840), RLO149_c020940.
- AMP => Adenine. AMP + H2O <=> Adenine + D-Ribose 5-phosphate (R00182, EC 3.2.2.4). Catalysed by AMP nucleosidase: amn (RLO149_c000680).
- Adenine => Hypoxanthine. Adenine + H2O <=> Hypoxanthine + Ammonia (R01244, EC 3.5.4.2). Catalysed by adenine deaminase: ade (RLO149_c000690).
- Hypoxanthine => IMP. IMP + Diphosphate <=> Hypoxanthine + 5-Phospho-alpha-D-ribose 1-diphosphate (R01132, EC 2.4.2.8). Catalysed by hypoxanthine phosphoribosyltransferase: hpt (RLO149_c017850).
- Adenine <=> Deoxyadenosine. Deoxyadenosine + Orthophosphate <=> Adenine + 2-Deoxy-D-ribose 1-phosphate (R02557, EC 2.4.2.1). Catalysed by purine-nucleoside phosphorylase: deoD.
- dAMP <=> dADP. ATP + dAMP <=> ADP + dADP (R01547, EC 2.7.4.3). Catalysed by adenylate kinase: adk2, adk1.
- dAMP <=> Deoxyadenosine. dAMP + H2O <=> Deoxyadenosine + Orthophosphate (R02088, EC 3.1.3.5, 3.1.3.89). Catalysed by 5'/3'-nucleotidase: surE1, surE2; 5'-nucleotidase: RLO149_c041410; 5'-nucleotidase / UDP-sugar diphosphatase: RLO149_c004790.
- Deoxyinosine <=> Hypoxanthine. Deoxyinosine + Orthophosphate <=> Hypoxanthine + 2-Deoxy-D-ribose 1-phosphate (R02748, EC 2.4.2.1). Catalysed by purine-nucleoside phosphorylase: deoD.
- AMP <=> Adenine. AMP + Diphosphate <=> Adenine + 5-Phospho-alpha-D-ribose 1-diphosphate (R00190, EC 2.4.2.7). Catalysed by adenine phosphoribosyltransferase: apt, RLO149_c020940.
- Adenosine <=> Adenine. Adenosine + Orthophosphate <=> Adenine + alpha-D-Ribose 1-phosphate (R01561, EC 2.4.2.1). Catalysed by purine-nucleoside phosphorylase: deoD; purine-nucleoside/S-methyl-5'-thioadenosine phosphorylase / adenosine deaminase: RLO149_c027050.
- Xanthine => Xanthosine 5'-phosphate. Xanthosine 5'-phosphate + Diphosphate <=> Xanthine + 5-Phospho-alpha-D-ribose 1-diphosphate (R02142, EC 2.4.2.22, 2.4.2.8). Catalysed by hypoxanthine phosphoribosyltransferase: hpt; xanthine phosphoribosyltransferase: gpt (RLO149_c024230).
- Xanthosine 5'-phosphate => Xanthosine. Xanthosine 5'-phosphate + H2O <=> Xanthosine + Orthophosphate (R02719, EC 3.1.3.5). Catalysed by 5'/3'-nucleotidase: surE1, surE2; 5'-nucleotidase / UDP-sugar diphosphatase: RLO149_c004790.
- Xanthosine <=> Xanthine. Xanthosine + Orthophosphate <=> Xanthine + alpha-D-Ribose 1-phosphate (R02297, EC 2.4.2.1). Catalysed by purine-nucleoside phosphorylase: deoD.
- (S)-Allantoin <=> (R)(-)-Allantoin (R03925, EC 5.1.99.3). Catalysed by allantoin racemase: hyuE (RLO149_c026550), RLO149_c016990.
- (S)-Ureidoglycine => (S)-Ureidoglycolate. (S)-Ureidoglycine + H2O <=> (S)-Ureidoglycolate + Ammonia (R05554, EC 3.5.3.26). Catalysed by (S)-ureidoglycine aminohydrolase: RLO149_c003220.
- (S)-Ureidoglycolate <=> Urea + Glyoxylate. (S)-Ureidoglycolate <=> Glyoxylate + Urea (R00776, EC 4.3.2.3). Catalysed by ureidoglycolate lyase: allA (RLO149_c003240).
- Urea => HCO3- + Ammonia. Urea + 2 H2O <=> HCO3- + 2 Ammonia (R13420, EC 3.5.1.5). Catalysed by urease subunit alpha: ureC1 (RLO149_c006440), ureC2 (RLO149_c028340); urease subunit beta: ureB (RLO149_c006470); urease subunit gamma: ureA (RLO149_c006480); urease subunit gamma/beta: ureAB (RLO149_c028330).
- ATP => AMP. ATP + H2O <=> AMP + Diphosphate (R00087, EC 3.6.1.9). Catalysed by nucleoside triphosphate diphosphatase: mazG (RLO149_c023620).
- ATP => 3',5'-Cyclic AMP. ATP <=> 3',5'-Cyclic AMP + Diphosphate (R00089, EC 4.6.1.1). Catalysed by adenylate cyclase: RLO149_c041050, RLO149_c028080.
- 3',5'-Cyclic AMP => AMP. 3',5'-Cyclic AMP + H2O <=> AMP (R00191, EC 3.1.4.53). Catalysed by 3',5'-cyclic-AMP phosphodiesterase: RLO149_c009150, RLO149_c026350, RLO149_c026280, RLO149_c009140.
- Guanine => GMP. GMP + Diphosphate <=> Guanine + 5-Phospho-alpha-D-ribose 1-diphosphate (R01229, EC 2.4.2.22, 2.4.2.8). Catalysed by hypoxanthine phosphoribosyltransferase: hpt; xanthine phosphoribosyltransferase: gpt.
- dGTP => dGMP. dGTP + H2O <=> dGMP + Diphosphate (R01855, EC 3.6.1.-). Catalysed by XTP/dITP diphosphohydrolase: rdgB (RLO149_c041740).
- dGMP <=> Deoxyguanosine. dGMP + H2O <=> Deoxyguanosine + Orthophosphate (R01968, EC 3.1.3.5, 3.1.3.89). Catalysed by 5'/3'-nucleotidase: surE1, surE2; 5'-nucleotidase: RLO149_c041410; 5'-nucleotidase / UDP-sugar diphosphatase: RLO149_c004790.
- dGMP <=> dGDP. ATP + dGMP <=> ADP + dGDP (R02090, EC 2.7.4.8). Catalysed by guanylate kinase: gmk.
- N6-Succino-2-amino-2'-deoxyadenylate => dZMP. N6-Succino-2-amino-2'-deoxyadenylate <=> dZMP + Fumarate (R12851, EC 4.3.2.2). Catalysed by adenylosuccinate lyase: purB.
- dZMP => dZDP. dZMP + ATP <=> dZDP + ADP (R12852, EC 2.7.4.8). Catalysed by guanylate kinase: gmk.
- dZDP => dZTP. dZDP + ATP <=> dZTP + ADP (R12853, EC 2.7.4.6). Catalysed by nucleoside-diphosphate kinase: ndk.
- Deoxyguanosine <=> Guanine. Deoxyguanosine + Orthophosphate <=> Guanine + 2-Deoxy-D-ribose 1-phosphate (R01969, EC 2.4.2.1). Catalysed by purine-nucleoside phosphorylase: deoD.
- dGTP => Deoxyguanosine. dGTP + H2O <=> Deoxyguanosine + Triphosphate (R01856, EC 3.1.5.1). Catalysed by dGTPase: RLO149_c023940.
- GTP => GMP. GTP + H2O <=> GMP + Diphosphate (R00426, EC 3.6.1.9). Catalysed by nucleoside triphosphate diphosphatase: mazG.
- GTP => Guanosine 3'-diphosphate 5'-triphosphate. ATP + GTP <=> AMP + Guanosine 3'-diphosphate 5'-triphosphate (R00429, EC 2.7.6.5). Catalysed by GTP diphosphokinase / guanosine-3',5'-bis(diphosphate) 3'-diphosphatase: spoT (RLO149_c034260).
- Guanosine 3'-diphosphate 5'-triphosphate <=> Guanosine 3',5'-bis(diphosphate). Guanosine 3'-diphosphate 5'-triphosphate + H2O <=> Guanosine 3',5'-bis(diphosphate) + Orthophosphate (R03409, EC 3.6.1.11, 3.6.1.40). Catalysed by exopolyphosphatase / guanosine-5'-triphosphate,3'-diphosphate pyrophosphatase: RLO149_c013800, RLO149_c011870.
- Guanosine 3',5'-bis(diphosphate) <=> GDP. Guanosine 3',5'-bis(diphosphate) + H2O <=> GDP + Diphosphate (R00336, EC 3.1.7.2). Catalysed by GTP diphosphokinase / guanosine-3',5'-bis(diphosphate) 3'-diphosphatase: spoT.
- GTP => 3',5'-Cyclic GMP. GTP <=> 3',5'-Cyclic GMP + Diphosphate (R00434, EC 4.6.1.1). Catalysed by adenylate cyclase: RLO149_c041050, RLO149_c028080.
- IDP <=> ITP. ATP + IDP <=> ADP + ITP (R00722, EC 2.7.4.6). Catalysed by nucleoside-diphosphate kinase: ndk.
- ITP => IMP. ITP + H2O <=> IMP + Diphosphate (R00720, EC 3.6.1.66). Catalysed by XTP/dITP diphosphohydrolase: rdgB; nucleoside triphosphate diphosphatase: mazG.
- ADP-ribose => D-Ribose 5-phosphate. ADP-ribose + H2O <=> AMP + D-Ribose 5-phosphate (R01054, EC 3.6.1.13, 3.6.1.-). Catalysed by ADP-ribose diphosphatase: RLO149_c022270, RLO149_c040710.
- alpha-D-Ribose 1-phosphate <=> D-Ribose 5-phosphate (R01057, EC 5.4.2.2, 5.4.2.7). Catalysed by phosphoglucomutase: pgm (RLO149_c015700); phosphopentomutase: deoB (RLO149_c004590).
- XTP => Xanthosine 5'-phosphate. XTP + H2O <=> Xanthosine 5'-phosphate + Diphosphate (R02720, EC 3.6.1.66). Catalysed by XTP/dITP diphosphohydrolase: rdgB.
- dIDP <=> dITP. ATP + dIDP <=> ADP + dITP (R03530, EC 2.7.4.6). Catalysed by nucleoside-diphosphate kinase: ndk.
- dITP => 2'-Deoxyinosine 5'-phosphate. dITP + H2O <=> 2'-Deoxyinosine 5'-phosphate + Diphosphate (R03531, EC 3.6.1.66). Catalysed by XTP/dITP diphosphohydrolase: rdgB.
- 2',3'-Cyclic AMP => 3'-AMP. 2',3'-Cyclic AMP + H2O <=> 3'-AMP (R03537, EC 3.1.4.16). Catalysed by 2',3'-cyclic-nucleotide 2'-phosphodiesterase / 3'-nucleotidase: RLO149_c035240; 2',3'-cyclic-nucleotide 2'-phosphodiesterase: RLO149_c011570.
- 3'-AMP => Adenosine. 3'-AMP + H2O <=> Adenosine + Orthophosphate (R01562, EC 3.1.3.6). Catalysed by 2',3'-cyclic-nucleotide 2'-phosphodiesterase / 3'-nucleotidase: RLO149_c035240; 5'/3'-nucleotidase: surE1, surE2.
- 2',3'-Cyclic GMP => Guanosine 3'-phosphate. 2',3'-Cyclic GMP + H2O <=> Guanosine 3'-phosphate (R05135, EC 3.1.4.16). Catalysed by 2',3'-cyclic-nucleotide 2'-phosphodiesterase / 3'-nucleotidase: RLO149_c035240; 2',3'-cyclic-nucleotide 2'-phosphodiesterase: RLO149_c011570.
- Guanosine 3'-phosphate => Guanosine. Guanosine 3'-phosphate + H2O <=> Guanosine + Orthophosphate (R02148, EC 3.1.3.6). Catalysed by 2',3'-cyclic-nucleotide 2'-phosphodiesterase / 3'-nucleotidase: RLO149_c035240; 5'/3'-nucleotidase: surE1, surE2.
- Sulfate => Adenylyl sulfate. ATP + Sulfate <=> Diphosphate + Adenylyl sulfate (R00529, EC 2.7.7.4). Catalysed by sulfate adenylyltransferase: cysC (RLO149_p630220).

Name of this pathway: Purine metabolism - Roseobacter litoralis
KEGG pathway rli00230
Class: Metabolism > Nucleotide metabolism

Modules complete in this genome:
- De novo purine biosynthesis, PRPP + glutamine => IMP (M00048)
- Adenine ribonucleotide biosynthesis, IMP => ADP,ATP (M00049)
- Guanine ribonucleotide biosynthesis, IMP => GDP,GTP (M00050)
- PRPP biosynthesis, ribose-5P => PRPP (M00005)
- Guanine ribonucleotide degradation, GMP => Urate (M00959)
- Adenine ribonucleotide degradation, AMP => Urate (M00958)
